EMBL GEMs Amycolatopsis rubida DSM 44637: Redox Metabolism
Organism: Amycolatopsis rubida DSM 44637
8 reactions and 12 genes.
The model file names no subsystems; reactions are grouped by the subsystem or pathway that their identifiers have in BiGG, VMH, KEGG or MetaCyc, so a group may be only a fragment of its pathway.

- Mycothiol (reduced) + Bimane => 2 H+ + Bimane conjugated mycothiol (mtb) in the cytosol. BMNMSHS, no gene assigned.
- ATP + L-Cysteine + 1D-myo-inositol 2-deoxy-D-glucopyranoside => AMP + 2 H+ + Diphosphate + Cys-1D-myo-inositol 2-deoxy-D-glucopyranoside in the cytosol. Cys-1D-myo-inositol 2-deoxy-D-glucopyranoside synthase, encoded by WP_067585650.1.
- 2 H+ [cytosol] + Menaquinol 8 [cytosol] + 0.5 O2 [cytosol] => H2O [cytosol] + Menaquinone 8 [cytosol] + 2 H+ [extracellular space]. CYTBD2, encoded by WP_093572203.1 and WP_093572204.1 and WP_093572724.1 and WP_093575823.1.
- Formyl-CoA + H2O => Coenzyme A + Formate + H+ in the cytosol. Formyl coa hydrolase (EC 3.1.2.10), encoded by WP_067595123.1.
- Nicotinamide adenine dinucleotide phosphate + 2 Mycothiol (reduced) <=> H+ + Nicotinamide adenine dinucleotide phosphate - reduced + Mycothiol (oxidized - dimer) in the cytosol. MYCTR, encoded by WP_093576951.1.
- Oxidized glutathione + 2 Mycothiol (reduced) <=> 2 Reduced glutathione + Mycothiol (oxidized - dimer) in the cytosol. MYCTR2, encoded by WP_093576951.1.
- Hydrogen peroxide + Methanol => Formaldehyde + 2 H2O in the cytosol. Peroxidase (multiple substrates) (EC 1.11.1.7), encoded by WP_067591590.1.
- Formaldehyde + H2O + Nicotinamide adenine dinucleotide => Formate + 2 H+ + Nicotinamide adenine dinucleotide - reduced in the cytosol. Aldehyde dehydrogenase  formaldehyde  NAD (EC 1.2.1.46), encoded by WP_067575261.1 or WP_067592418.1 or WP_067595478.1 or WP_093572905.1.